# RNA processing > RNA surveillance > mRNA deadenylation-dependent decay

Organism: Amborella trichopoda
Source: MapMan bin assignment (PLAZA 5.0)

RNA processing > RNA surveillance > mRNA deadenylation-dependent decay > mRNA deadenylation (10):
- ATR0124G018
- ATR0317G075
- ATR0559G169
- ATR0582G060
- ATR0594G039
- ATR0665G233
- ATR0697G199
- ATR0751G261
- ATR0772G062
- ATR0772G152

RNA processing > RNA surveillance > mRNA deadenylation-dependent decay > mRNA decapping complex (5):
- ATR0048G008
- ATR0081G046
- ATR0568G041
- ATR0598G050
- ATR0751G014

RNA processing > RNA surveillance > mRNA deadenylation-dependent decay > exoribonuclease (XRN4) (1):
ATR0697G262

RNA processing > RNA surveillance > mRNA deadenylation-dependent decay > XRN4-exoribonuclease cofactor (LARP1) (1):
- ATR0307G062

RNA processing > RNA surveillance > mRNA deadenylation-dependent decay > mRNA decay factor (PAT1) (1):
ATR0165G029

RNA processing > RNA surveillance > mRNA deadenylation-dependent decay > mRNA helicase (DHH1/DDX6) (2):
- ATR0680G374
- ATR0618G173

RNA processing > RNA surveillance > mRNA deadenylation-dependent decay > exoribonuclease (SOV) (1):
ATR0118G017

Identifier: 16.4.2
Parent bin: RNA processing > RNA surveillance
Child terms with annotated genes: RNA processing > RNA surveillance > mRNA deadenylation-dependent decay > mRNA deadenylation (10); RNA processing > RNA surveillance > mRNA deadenylation-dependent decay > mRNA decapping complex (5); RNA processing > RNA surveillance > mRNA deadenylation-dependent decay > exoribonuclease (XRN4) (1); RNA processing > RNA surveillance > mRNA deadenylation-dependent decay > XRN4-exoribonuclease cofactor (LARP1) (1); RNA processing > RNA surveillance > mRNA deadenylation-dependent decay > mRNA decay factor (PAT1) (1); RNA processing > RNA surveillance > mRNA deadenylation-dependent decay > mRNA helicase (DHH1/DDX6) (2); RNA processing > RNA surveillance > mRNA deadenylation-dependent decay > exoribonuclease (SOV) (1)
